Glycine, serine, alanine, and threonine metabolism in Salisaeta longa DSM 21114
Subsystem of EMBL GEMs Salisaeta longa DSM 21114, a genome-scale metabolic model of Salisaeta longa DSM 21114. It holds 3 reactions and 3 genes.
The model file names no subsystems; reactions are grouped by the subsystem or pathway that their identifiers have in BiGG, VMH, KEGG or MetaCyc, so a group may be only a fragment of its pathway.

1. Glycine C acetyltransferase  irreversible, EC 2.3.1.37
   L-2-Amino-3-oxobutanoate + CoA => Acetyl-CoA + Glycine  (cytosol)
   Genes: WP_022836170.1

2. L-allo-Threonine Aldolase, EC 4.1.2.5
   L-Allo-threonine => Acetaldehyde + Glycine  (cytosol)
   Genes: WP_022834397.1 or WP_022834463.1

3. Threonine aldolase, EC 4.1.2.5
   L-Threonine => Acetaldehyde + Glycine  (cytosol)
   Genes: WP_022834397.1 or WP_022834463.1